Ornithobacterium rhinotracheale AT-481-S23-11-1
===============================================

Carbohydrate-active enzymes of this genome, by CAZy family (locus or protein name [GenBank protein]).
Taxonomy ID: 28251
Lineage: cellular organisms; Bacteria; Pseudomonadati; FCB group; Bacteroidota/Chlorobiota group; Bacteroidota; Flavobacteriia; Flavobacteriales; Weeksellaceae; Ornithobacterium
Glycoside Hydrolases (GH) in 36 proteins; GlycosylTransferases (GT) in 28 proteins; Polysaccharide Lyases (PL) in 3 proteins; Carbohydrate Esterases (CE) in 3 proteins; Carbohydrate-Binding Modules (CBM) in 10 proteins

GH2 (3): RAO01_09420 [XHT89076.1]; RAO01_06445 (fragment) [XHT87283.1]; RAO01_08750 [XHT87698.1]
GH2+CBM32 (1): RAO01_06135 [XHT89056.1]
GH3 (1): RAO01_01520 [XHT88327.1]
GH13 (2): RAO01_02505 [XHT88499.1]; RAO01_08760 [XHT87700.1]
GH18 (2): RAO01_08320 [XHT87617.1]; RAO01_01750 [XHT88367.1]
GH19 (2): RAO01_07290 (fragment) [XHT87433.1]; RAO01_07400 (fragment) [XHT87450.1]
GH20 (3): RAO01_00675 (fragment) [XHT88170.1]; RAO01_09425 [XHT87818.1]; RAO01_08880 [XHT87723.1]
GH27 (1): RAO01_01350 [XHT88299.1]
GH27+CBM35 (1): RAO01_02570 [XHT88512.1]
GH29 (2): RAO01_00085 [XHT88058.1]; RAO01_01535 [XHT88330.1]
GH31+CBM32 (1): RAO01_01475 [XHT88322.1]
GH33 (1): RAO01_08755 [XHT87699.1]
GH73+CBM50+CBM50 (1): RAO01_05855 [XHT87172.1]
GH84 (1): RAO01_06225 [XHT87241.1]
GH88 (1): RAO01_08715 [XHT87692.1]
GH92 (3): RAO01_09370 [XHT87808.1]; RAO01_06460 [XHT87286.1]; RAO01_02720 [XHT88541.1]
GH97 (2): RAO01_01760 [XHT88369.1]; RAO01_01945 [XHT88401.1]
GH109 (1): RAO01_07905 [XHT87545.1]
GH125 (1): RAO01_00160 [XHT88072.1]
GH130 (1): RAO01_08875 [XHT87722.1]
GH154 (1): RAO01_10360 [XHT88001.1]
GH171 (1): RAO01_06400 [XHT87275.1]
GT2 (10): RAO01_05270 [XHT89054.1]; RAO01_06665 [XHT87322.1]; RAO01_01360 [XHT88301.1]; RAO01_04505 [XHT88870.1]; RAO01_00820 [XHT88197.1]; RAO01_04995 [XHT88964.1]; RAO01_00185 [XHT88077.1]; RAO01_05005 [XHT88966.1]; RAO01_00190 [XHT88078.1]; RAO01_04520 [XHT88873.1]
GT4 (4): RAO01_04530 [XHT88875.1]; RAO01_04525 (fragment) [XHT88874.1]; RAO01_01525 (BshA) [XHT88328.1]; RAO01_04980 [XHT88961.1]
GT5 (2): RAO01_10490 [XHT88027.1]; RAO01_05780 (fragment) [XHT87158.1]
GT9 (1): RAO01_06370 [XHT87270.1]
GT19 (1): RAO01_06650 (LpxB) [XHT87319.1]
GT28 (1): RAO01_06170 (MurG) [XHT87230.1]
GT30 (1): RAO01_07800 [XHT87527.1]
GT35 (1): RAO01_07475 (GlgP) [XHT87465.1]
GT51 (2): RAO01_03570 (MtgA) [XHT88697.1]; RAO01_05730 [XHT87148.1]
GT100 (1): RAO01_04500 [XHT88869.1]
GT119 (2): RAO01_04385 (RodA) [XHT89047.1]; RAO01_06175 [XHT87231.1]
GT122 (1): RAO01_04515 [XHT88872.1]
GTnc (1): RAO01_00080 [XHT88057.1]
PL8 (3): RAO01_04150 [XHT88803.1]; RAO01_01530 [XHT88329.1]; RAO01_04155 [XHT88804.1]
CE4 (1): RAO01_09115 [XHT87760.1]
CE11 (1): RAO01_04725 [XHT88911.1]
CE14 (1): RAO01_00320 (Bshb1) [XHT88104.1]
CBM20+CBM20+GH77 (1): RAO01_08670 [XHT87683.1]
CBM32 (2): RAO01_04220 [XHT88817.1]; RAO01_10465 [XHT88022.1]
CBM48+GH13 (2): RAO01_07935 (GlgX) [XHT87550.1]; RAO01_09300 [XHT87795.1]
CBM50+CBM50+CBM50+CBM50 (1): RAO01_08170 [XHT87591.1]